Organism: Aegilops tauschii
Source: MapMan bin assignment (PLAZA 5.0)

Genes assigned to this bin (1):
- AET5Gv20470900

MapMan bin: Phytohormone action > salicylic acid > biosynthesis > isochorismate synthase
Identifier: 11.8.1.1
Parent bin: Phytohormone action > salicylic acid > biosynthesis
